Organism: Chinchilla lanigera
Source: Rat Genome Database Pathway Ontology annotations
Evidence codes: ISO sequence orthology

Genes annotated directly (1):
- Fcgr2b (Fc fragment of IgG receptor IIb): ISO PMID:17680646

Pathway: clathrin-mediated endocytosis pathway
The clathrin-mediated endocytosis pathway involves clathrin-coated vesicles used for the engulfment of material.
Identifier: PW:0001142
Parent terms: is a endocytosis pathway
